Tetrahydrobiopterin biosynthesis in Caligus rogercresseyi

Class: Cofactor biosynthesis. Proteins placed by automatic annotation (unreviewed entries).

Other members. Genes: PTPS (C1BPL3)
